Organism: Lotus japonicus
Source: MapMan bin assignment (PLAZA 5.0)

Genes assigned to this bin (1):
- LjContig00318g0024148

MapMan bin: Photosynthesis > photophosphorylation > photosystem II > PS-II complex > reaction center complex > component PsbI
Identifier: 1.1.1.2.1.6
Parent bin: Photosynthesis > photophosphorylation > photosystem II > PS-II complex > reaction center complex
